Ubiquinone and other terpenoid-quinone biosynthesis in Arcobacter thermotolerans D2610
Subsystem of 1032071.3 (emmamglass/PATHGENN), a genome-scale metabolic model of Arcobacter thermotolerans D2610. It holds 18 reactions and 21 genes.
The model file names no subsystems; reactions are grouped by the subsystem or pathway that their identifiers have in BiGG, VMH, KEGG or MetaCyc, so a group may be only a fragment of its pathway.
Identifiers like acre:ACRYA_1328 are KEGG genes, often of other species, which seem to stand in for this genome's matching genes.

1. R08774, EC 2.1.1.201
   S-Adenosyl-L-methionine + 2-Polyprenyl-6-methoxy-1,4-benzoquinone ⇌ 2-Polyprenyl-3-methyl-6-methoxy-1,4-benzoquinone + S-Adenosyl-homocysteine + H+  (cytosol)
   Genes: acre:ACRYA_1328 or scv:A4G25_10050

2. S-Adenosyl-L-Methione:Demethylmenaquinone Methyltransferase, EC 2.1.1.163
   2dmmq7 + S-Adenosyl-L-methionine ⇌ mql7 + S-Adenosyl-homocysteine + H+  (cytosol)
   Genes: acre:ACRYA_1328 or scv:A4G25_10050

3. S-adenosyl-L-methione:demethylmenaquinol methyltransferase, EC 2.1.1.163
   Demethylmenaquinol + S-Adenosyl-L-methionine ⇌ Menaquinol + S-Adenosyl-homocysteine + H+  (cytosol)
   Genes: acre:ACRYA_1328 or scv:A4G25_10050

4. R05614, EC 2.1.1.64
   2-Octaprenyl-3-methyl-5-hydroxy-6-methoxy-1,4-benzoquinone + S-Adenosyl-L-methionine ⇌ Ubiquinone-8 + S-Adenosyl-homocysteine + 3 H+  (cytosol)
   Genes: lby:Lbys_0850 or pseg:D3H65_30135 or blau:DQQ01_10870 or bbat:Bdt_3527 or aii:E4K63_06020 or bhan:CGC63_11090

5. S-Adenosyl-L-Methionine:3-(All-Trans-Octaprenyl)Benzene-1,2-Diol 2-O-Methyltransferase, EC 2.1.1.222
   2-Octaprenyl-6-hydroxyphenol + S-Adenosyl-L-methionine ⇌ 2-Octaprenyl-6-methoxyphenol + S-Adenosyl-homocysteine + H+  (cytosol)
   Genes: lby:Lbys_0850 or pseg:D3H65_30135 or blau:DQQ01_10870 or bbat:Bdt_3527 or aii:E4K63_06020 or bhan:CGC63_11090

6. S-Adenosyl-L-Methionine:3-Polyprenylcatechol 1-O-Methyltransferase;, EC 2.1.1.-, 2.1.1.222
   3-Polyprenylcatechol + S-Adenosyl-L-methionine ⇌ 2-Polyprenyl-6-methoxyphenol + S-Adenosyl-homocysteine + H+  (cytosol)
   Genes: lby:Lbys_0850 or pseg:D3H65_30135 or blau:DQQ01_10870 or bbat:Bdt_3527 or aii:E4K63_06020 or bhan:CGC63_11090

7. R08781, EC 2.1.1.114, 2.1.1.64
   2-Polyprenyl-3-methyl-5-hydroxy-6-methoxy-1,4-benzoquinone + S-Adenosyl-L-methionine ⇌ Q + S-Adenosyl-homocysteine  (cytosol)
   Genes: lby:Lbys_0850 or pseg:D3H65_30135 or blau:DQQ01_10870 or bbat:Bdt_3527 or aii:E4K63_06020 or bhan:CGC63_11090

8. Nadh:Menaquinone Oxidoreductase, EC 1.6.5.2
   NADH + H+ + mql7 ⇌ NAD + Menaquinol  (cytosol)
   Genes: mhz:Metho_1023 or dat:HRM2_16600

9. rxn03397_c, EC 2.1.1.201
   2-Octaprenyl-6-methoxy-1,4-benzoquinone + S-Adenosyl-L-methionine → 2-Octaprenyl-3-methyl-6-methoxy-1,4-benzoquinone + S-Adenosyl-homocysteine + H+  (cytosol)
   Genes: acre:ACRYA_1328 or scv:A4G25_10050

10. rxn04674, EC 2.1.1.163
   Demethylphylloquinone + S-Adenosyl-L-methionine → Vitamin K1 + S-Adenosyl-homocysteine + H+  (cytosol)
   Genes: acre:ACRYA_1328 or scv:A4G25_10050

11. 4-hydroxy-3-polyprenylbenzoate carboxy-lyase, EC 4.1.1.-
   2-Polyprenylphenol + CO2 ⇌ 4-Hydroxy-3-polyprenylbenzoate + H+  (cytosol)
   Genes: acre:ACRYA_0698 or ask:EI285_08415

12. Polyisopentenylpyrolinate:4-hydroxybenzoate nonaprenyltransferase, EC 2.5.1.-, 2.5.1.39
   Polyprenyl diphosphate + 4-Hydroxybenzoate ⇌ PPi + H+ + 4-Hydroxy-3-polyprenylbenzoate  (cytosol)
   Genes: acre:ACRYA_1954

13. R08588, EC 1.21.-.-
   Dehypoxanthine futalosine → Cyclic de-hypoxanthine futalosine + 2 H+  (cytosol)
   Genes: acre:ACRYA_1088 or tjr:TherJR_1770 or tts:Ththe16_1102

14. 5-Enolpyruvoyl-6-Hydroxy-2-Succinylcyclohex-3-Ene-1-Carboxylate Pyruvate-Lyase [(1R,6R)-6-Hydroxy-2-Succinylcyclohexa-2,4-Diene-1-Carboxylate-Forming], EC 4.2.99.20
   2-Succinyl-5-enolpyruvyl-6-hydroxy-3-cyclohexene-1-carboxylate → SHCHC + Pyruvate  (cytosol)
   Genes: cola:DBO93_15245

15. R07501, EC 2.1.1.-, 2.1.1.295
   2-Methyl-6-phytylquinol + S-Adenosyl-L-methionine → 2,3-Dimethyl-5-phytylquinol + S-Adenosyl-homocysteine + H+  (cytosol)
   Genes: brq:CIT40_06200

16. 4-Hydroxybenzoyl-CoA hydrolase, EC 3.1.2.23
   4-Hydroxybenzoyl-CoA + H2O → CoA + H+ + 4-Hydroxybenzoate  (cytosol)
   Genes: pre:PCA10_44240

17. All-Trans-Octaprenyl-Diphosphate:4-Hydroxybenzoate 3-Octaprenyltransferase, EC 2.5.1.-, 2.5.1.39
   Farnesylfarnesylgeraniol + 4-Hydroxybenzoate → 3-Octaprenyl-4-hydroxybenzoate + PPi + H+  (cytosol)
   Genes: acre:ACRYA_1954

18. Tyrosine Transaminase, EC 2.6.1.1, 2.6.1.5, 2.6.1.57
   L-Tyrosine + 2-Oxoglutarate ⇌ L-Glutamate + p-hydroxyphenylpyruvate  (cytosol)
   Genes: acre:ACRYA_0915 or acre:ACRYA_1744